IMP biosynthesis via de novo pathway in Parvibacter caecicola

Class: Purine metabolism. Proteins placed by automatic annotation (unreviewed entries).

Sub-pathway: IMP from 5-formamido-1-(5-phospho-D-ribosyl)imidazole-4-carboxamide
Step 1 of 1: IMP cyclohydrolase (EC 3.5.4.10); phosphoribosylaminoimidazolecarboxamide formyltransferase (EC 2.1.2.3). Genes: purH (E5982_04480, A0A4T9T8W3)
  IMP + H2O = 5-formamido-1-(5-phospho-D-ribosyl)imidazole-4-carboxamide [RHEA:18445]
  (6R)-10-formyltetrahydrofolate + 5-amino-1-(5-phospho-beta-D-ribosyl)imidazole-4-carboxamide = 5-formamido-1-(5-phospho-D-ribosyl)imidazole-4-carboxamide + (6S)-5,6,7,8-tetrahydrofolate [RHEA:22192]

Sub-pathway: N(1)-(5-phospho-D-ribosyl)glycinamide from 5-phospho-alpha-D-ribose 1-diphosphate
Step 1 of 2: amidophosphoribosyltransferase (EC 2.4.2.14). Genes: purF (E5982_04460, A0A3N0ABL0), E5982_05425 (A0A4T9TB34)
  5-phospho-beta-D-ribosylamine + L-glutamate + diphosphate = 5-phospho-alpha-D-ribose 1-diphosphate + L-glutamine + H2O [RHEA:14905]
Step 2 of 2: phosphoribosylamine--glycine ligase (EC 6.3.4.13). Genes: purD (E5982_06520, A0A4T9T7A4)
  5-phospho-beta-D-ribosylamine + glycine + ATP = N(1)-(5-phospho-beta-D-ribosyl)glycinamide + ADP + phosphate + H(+) [RHEA:17453]

Sub-pathway: N(2)-formyl-N(1)-(5-phospho-D-ribosyl)glycinamide from N(1)-(5-phospho-D-ribosyl)glycinamide (10-formyl THF route)
Step 1 of 1: phosphoribosylglycinamide formyltransferase 1 (EC 2.1.2.2). Genes: purN (E5982_04470, A0A4T9TJ43)
  N(1)-(5-phospho-beta-D-ribosyl)glycinamide + (6R)-10-formyltetrahydrofolate = N(2)-formyl-N(1)-(5-phospho-beta-D-ribosyl)glycinamide + (6S)-5,6,7,8-tetrahydrofolate + H(+) [RHEA:15053]

Sub-pathway: 5-amino-1-(5-phospho-D-ribosyl)imidazole from N(2)-formyl-N(1)-(5-phospho-D-ribosyl)glycinamide
Step 2 of 2: phosphoribosylformylglycinamidine cyclo-ligase (EC 6.3.3.1). Genes: purM (E5982_04465, A0A3N0ABE3)
  2-formamido-N(1)-(5-O-phospho-beta-D-ribosyl)acetamidine + ATP = 5-amino-1-(5-phospho-beta-D-ribosyl)imidazole + ADP + phosphate + H(+) [RHEA:23032]

Sub-pathway: 5-amino-1-(5-phospho-D-ribosyl)imidazole-4-carboxylate from 5-amino-1-(5-phospho-D-ribosyl)imidazole (N5-CAIR route)
Step 2 of 2: 5-(carboxyamino)imidazole ribonucleotide mutase (EC 5.4.99.18). Genes: purE (E5982_06490, A0A3N0ABG1)
  5-carboxyamino-1-(5-phospho-D-ribosyl)imidazole + H(+) = 5-amino-1-(5-phospho-D-ribosyl)imidazole-4-carboxylate [RHEA:13193]

Sub-pathway: 5-amino-1-(5-phospho-D-ribosyl)imidazole-4-carboxamide from 5-amino-1-(5-phospho-D-ribosyl)imidazole-4-carboxylate
Step 1 of 2: phosphoribosylaminoimidazolesuccinocarboxamide synthase (EC 6.3.2.6). Genes: purC (E5982_06395, A0A4T9T6R9)
  5-amino-1-(5-phospho-D-ribosyl)imidazole-4-carboxylate + L-aspartate + ATP = (2S)-2-[5-amino-1-(5-phospho-beta-D-ribosyl)imidazole-4-carboxamido]succinate + ADP + phosphate + 2 H(+) [RHEA:22628]
Step 2 of 2: adenylosuccinate lyase (EC 4.3.2.2). Genes: E5982_06415 (A0A4T9TAD8)
  (2S)-2-[5-amino-1-(5-phospho-beta-D-ribosyl)imidazole-4-carboxamido]succinate = 5-amino-1-(5-phospho-beta-D-ribosyl)imidazole-4-carboxamide + fumarate [RHEA:23920]
  N(6)-(1,2-dicarboxyethyl)-AMP = fumarate + AMP [RHEA:16853]
